MapMan bin: Protein biosynthesis > translation initiation > Pre-Initiation Complex (PIC) module > eIF3 mRNA-to-PIC binding complex > component eIF3d
Species: Arabidopsis thaliana
Database: MapMan bin assignment (PLAZA 5.0)
Identifier: 17.4.1.3.4
Parent bin: Protein biosynthesis > translation initiation > Pre-Initiation Complex (PIC) module > eIF3 mRNA-to-PIC binding complex

Genes assigned to this bin (2):
- AT4G20980 (Eukaryotic translation initiation factor 3 subunit 7 (eIF-3))
- AT5G44320 (Eukaryotic translation initiation factor 3 subunit 7 (eIF-3))
